Organism: Peptoniphilus lacrimalis 315-B. Proteins placed by automatic annotation (unreviewed entries).

Other members. Genes: efp (HMPREF0628_1444, D1VVJ0)

Pathway: polypeptide chain elongation (protein biosynthesis) in Peptoniphilus lacrimalis 315-B.
